Pyruvate metabolism in Streptomyces griseofuscus NRRL B 5429
Subsystem of EMBL GEMs Streptomyces griseofuscus NRRL B 5429, a genome-scale metabolic model of Streptomyces griseofuscus NRRL B 5429. It holds 11 reactions and 12 genes.
The model file names no subsystems; reactions are grouped by the subsystem or pathway that their identifiers have in BiGG, VMH, KEGG or MetaCyc, so a group may be only a fragment of its pathway.

1. Acetate kinase (ACKr), EC 2.7.2.15
   Acetate + ATP <-> Acetyl phosphate + ADP  (cytosol)
   Genes: HEP81_RS13025 [WP_037656440_1]

2. Phosphotransacetylase (PTAr), EC 2.3.1.8
   Acetyl-CoA + Phosphate <-> Acetyl phosphate + Coenzyme A  (cytosol)
   Genes: pta [WP_037656439_1]

3. Acetyl-CoA synthetase (ACS), EC 6.2.1.1
   Acetate + ATP + Coenzyme A -> Acetyl-CoA + AMP + Diphosphate  (cytosol)
   Genes: HEP81_RS31855 [WP_037650868_1] or WP_037664735.1

4. Acetaldehyde dehydrogenase (acetylating) (ACALD), EC 1.2.1.10
   Acetaldehyde + Coenzyme A + Nicotinamide adenine dinucleotide <-> Acetyl-CoA + H+ + Nicotinamide adenine dinucleotide - reduced  (cytosol)
   Genes: HEP81_RS06410 [WP_037654865_1]

5. D-Lactaldehyde NAD+ oxidoreductase (glutathione-formylating) (LALDO)
   Reduced glutathione + D-Lactaldehyde + Nicotinamide adenine dinucleotide <-> H+ + (R)-S-Lactoylglutathione + Nicotinamide adenine dinucleotide - reduced  (cytosol)
   Genes: HEP81_RS21595 [WP_037662179_1]

6. D-lactate dehydrogenase (LDH_D), EC 1.1.1.28
   D-Lactate + Nicotinamide adenine dinucleotide <-> H+ + Nicotinamide adenine dinucleotide - reduced + Pyruvate  (cytosol)

7. Pyruvate flavodoxin oxidoreductase (PFOR), EC 1.2.7.-, 1.2.7.1
   Coenzyme A + H+ + Pyruvate + Flavodoxin (oxidized) - obsolete -> Acetyl-CoA + CO2 + Flavodoxin (reduced) - obsolete  (cytosol)
   Genes: HEP81_RS30530 [WP_037651256_1] and HEP81_RS27225 [WP_037656294_1]

8. Pyruvate decarboxylase (PYRDC), EC 4.1.1.1
   H+ + Pyruvate -> Acetaldehyde + CO2  (cytosol)
   Genes: HEP81_RS30180 [WP_037658325_1]

9. Alcohol dehydrogenase  reverse rxn  acetaldehyde   ethanol (ALCD2ir), EC 1.1.1.71
   Acetaldehyde + H+ + Nicotinamide adenine dinucleotide - reduced -> Ethanol + Nicotinamide adenine dinucleotide  (cytosol)
   Genes: HEP81_RS25170 [WP_037651663_1] or HEP81_RS03250 [WP_037652558_1]

10. Alcohol dehydrogenase (ethanol) (ALCD2x), EC 1.1.1.71
   Ethanol + Nicotinamide adenine dinucleotide <-> Acetaldehyde + H+ + Nicotinamide adenine dinucleotide - reduced  (cytosol)
   Genes: HEP81_RS25170 [WP_037651663_1] or HEP81_RS03250 [WP_037652558_1] or HEP81_RS30180 [WP_037658325_1] or HEP81_RS21595 [WP_037662179_1]

11. Oxaloacetate decarboxylase (OAADC), EC 4.1.1.3
   H+ + Oxaloacetate -> CO2 + Pyruvate  (cytosol)
   Genes: eda [WP_037656397_1]